Threonine biosynthesis in Alkalimarinus coralli SCSIO 12638

Genome GCF_023650495.1 (Gammaproteobacteria); 2 of 3 orthologous groups present.

- SrkA, Homoserine kinase (COG2334; EC 2.7.1.39): MY524_RS05965 (WP_250654980.1, 332 aa), MY524_RS13560 (WP_250656416.1, 331 aa)
  L-homoserine + ATP = O-phospho-L-homoserine + ADP + H(+)
- ThrC, Threonine synthase (COG0498; EC 4.2.3.1): MY524_RS18135 (WP_250657267.1, 471 aa)
  O-phospho-L-homoserine + H2O = L-threonine + phosphate
Not found in this genome: ThrB (COG0083)
